Pathway: Ubiquinone and other terpenoid-quinone biosynthesis - Polynucleobacter yangtzensis
KEGG pathway pyt00130
Organism: Polynucleobacter yangtzensis (Prokaryotes > Bacteria > Betaproteobacteria > Polynucleobacter)
Genes are placed on KEGG's reference pathway by orthology. The organism may not use every step.
Class: Metabolism > Metabolism of cofactors and vitamins

[Ubiquinone biosynthesis, prokaryotes, chorismate (+ polyprenyl-PP) => ubiquinol (module M00117, partly present)]
Step 1: Chorismate <=> 4-Hydroxybenzoate. Reaction R01302. No gene is listed for this step.
Step 2: 4-Hydroxybenzoate + all-trans-Polyprenyl diphosphate => 4-Hydroxy-3-polyprenylbenzoate. all-trans-Polyprenyl diphosphate + 4-Hydroxybenzoate <=> 4-Hydroxy-3-polyprenylbenzoate + Diphosphate (R05000, EC 2.5.1.39). Catalysed by 4-hydroxybenzoate polyprenyltransferase: ubiA (PKF023_16330).
Step 3: 4-Hydroxy-3-polyprenylbenzoate => 2-Polyprenylphenol. Reaction R04985. No gene is listed for this step.
Step 4: 2-Polyprenylphenol => 2-Polyprenyl-6-hydroxyphenol. 2-Polyprenylphenol + NADPH + H+ + Oxygen <=> 2-Polyprenyl-6-hydroxyphenol + NADP+ + H2O (R08768, EC 1.14.13.240). Catalysed by 2-polyprenylphenol 6-hydroxylase: PKF023_01460.
Step 5: 2-Polyprenyl-6-hydroxyphenol => 2-Polyprenyl-6-methoxyphenol. 2-Polyprenyl-6-hydroxyphenol + S-Adenosyl-L-methionine <=> 2-Polyprenyl-6-methoxyphenol + S-Adenosyl-L-homocysteine (R08769, EC 2.1.1.222). Catalysed by 2-polyprenyl-6-hydroxyphenyl methylase / 3-demethylubiquinone-9 3-methyltransferase: ubiG (PKF023_14450).
Step 6: 2-Polyprenyl-6-methoxyphenol => 2-Methoxy-6-all-trans-polyprenyl-1,4-benzoquinol. 2-Polyprenyl-6-methoxyphenol + Oxygen <=> 2-Methoxy-6-all-trans-polyprenyl-1,4-benzoquinol + H2O (R12658, EC 1.14.13.-). Catalysed by 2-octaprenyl-6-methoxyphenol hydroxylase: PKF023_17280.
Step 7: 2-Methoxy-6-all-trans-polyprenyl-1,4-benzoquinol => 5-Methoxy-2-methyl-3-(all-trans-polyprenyl)benzene-1,4-diol. S-Adenosyl-L-methionine + 2-Methoxy-6-all-trans-polyprenyl-1,4-benzoquinol <=> S-Adenosyl-L-homocysteine + 5-Methoxy-2-methyl-3-(all-trans-polyprenyl)benzene-1,4-diol (R09737, EC 2.1.1.201). Catalysed by demethylmenaquinone methyltransferase / 2-methoxy-6-polyprenyl-1,4-benzoquinol methylase: ubiE (PKF023_17510).
Step 8: 5-Methoxy-2-methyl-3-(all-trans-polyprenyl)benzene-1,4-diol => 3-Demethylubiquinol. 5-Methoxy-2-methyl-3-(all-trans-polyprenyl)benzene-1,4-diol + Reduced acceptor + Oxygen <=> 3-Demethylubiquinol + Acceptor + H2O (R12067, EC 1.14.99.60). Catalysed by 3-demethoxyubiquinol 3-hydroxylase: coq7 (PKF023_01630).
Step 9: 3-Demethylubiquinol => Ubiquinol. S-Adenosyl-L-methionine + 3-Demethylubiquinol <=> S-Adenosyl-L-homocysteine + Ubiquinol (R12657, EC 2.1.1.64). Catalysed by 2-polyprenyl-6-hydroxyphenyl methylase / 3-demethylubiquinone-9 3-methyltransferase: ubiG.

[Further reactions]
* Demethylmenaquinol => Menaquinol. Demethylmenaquinol + S-Adenosyl-L-methionine <=> Menaquinol + S-Adenosyl-L-homocysteine (R09736, EC 2.1.1.163). Catalysed by demethylmenaquinone methyltransferase / 2-methoxy-6-polyprenyl-1,4-benzoquinol methylase: ubiE.
* Phylloquinone => Phylloquinol. Phylloquinone + NADH + H+ <=> Phylloquinol + NAD+ (R03816, EC 1.6.5.2). Catalysed by NAD(P)H dehydrogenase (quinone): wrbA (PKF023_10050), PKF023_15030.
* Links 2-Polyprenyl-3-methyl-6-methoxy-1,4-benzoquinone and 2-Polyprenyl-3-methyl-5-hydroxy-6-methoxy-1,4-benzoquinone. 2-Polyprenyl-3-methyl-6-methoxy-1,4-benzoquinone + Reduced acceptor + Oxygen <=> 2-Polyprenyl-3-methyl-5-hydroxy-6-methoxy-1,4-benzoquinone + Acceptor + H2O (R08775, EC 1.14.13.-). Catalysed by 3-demethoxyubiquinol 3-hydroxylase: coq7.
* Menaquinone => Menaquinol. Menaquinone + H+ + NADH <=> Menaquinol + NAD+ (R02964, EC 1.6.5.2). Catalysed by NAD(P)H dehydrogenase (quinone): wrbA, PKF023_15030.
* 2-Polyprenyl-6-methoxyphenol + Oxygen <=> 2-Polyprenyl-6-methoxy-1,4-benzoquinone + H2O (R08773, EC 1.14.13.-). Catalysed by 2-octaprenyl-6-methoxyphenol hydroxylase: PKF023_17280.
* 2-Polyprenyl-6-methoxy-1,4-benzoquinone + S-Adenosyl-L-methionine <=> 2-Polyprenyl-3-methyl-6-methoxy-1,4-benzoquinone + S-Adenosyl-L-homocysteine (R08774). Catalysed by demethylmenaquinone methyltransferase / 2-methoxy-6-polyprenyl-1,4-benzoquinol methylase: ubiE.
